L-histidine degradation into L-glutamate in Arenaria interpres

Class: Amino-acid degradation. Proteins placed by automatic annotation (unreviewed entries).

Sub-pathway: N-formimidoyl-L-glutamate from L-histidine
Step 3 of 3: imidazolonepropionase (EC 3.5.2.7). Genes: Amdhd1 (AREINT_R09521, A0A7L0I8P2)
  4-imidazolone-5-propanoate + H2O = N-formimidoyl-L-glutamate [RHEA:23660]

Not placed at a step:
Other members. Genes: Ftcd (AREINT_R11519, A0A7L0HUS5)
